3-deoxy-D-manno-octulosonate biosynthesis in Limnohabitans parvus II-B4

Class: Carbohydrate biosynthesis. Proteins placed by automatic annotation (unreviewed entries).

Sub-pathway: 3-deoxy-D-manno-octulosonate from D-ribulose 5-phosphate
Step 2 of 3: 3-deoxy-8-phosphooctulonate synthase (EC 2.5.1.55). Genes: kdsA (B9Z37_11130, A0A315E4M4)
  D-arabinose 5-phosphate + phosphoenolpyruvate + H2O = 3-deoxy-alpha-D-manno-2-octulosonate-8-phosphate + phosphate [RHEA:14053]
